Propanoyl-CoA degradation in Phytophthora ramorum

Class: Metabolic intermediate metabolism. Proteins placed by automatic annotation (unreviewed entries).

Sub-pathway: succinyl-CoA from propanoyl-CoA
Step 1 of 3: propionyl-CoA carboxylase (EC 6.4.1.3). Genes: Phyra72360 (H3GAX7)
  propanoyl-CoA + hydrogencarbonate + ATP = (S)-methylmalonyl-CoA + ADP + phosphate + H(+) [RHEA:23720]
  butanoyl-CoA + hydrogencarbonate + ATP = (2S)-ethylmalonyl-CoA + ADP + phosphate + H(+) [RHEA:59520]
